# Monobactam biosynthesis - Aciduricibacillus chroicocephali
KEGG pathway achp00261
Organism: Aciduricibacillus chroicocephali (Prokaryotes > Bacteria > Bacilli > Aciduricibacillus)
Projected from a reference pathway through KEGG orthologs, so not all of it need apply to this organism.
Only part of this genome's gene assignments is listed here.
Class: Metabolism > Biosynthesis of other secondary metabolites

[Reactions]
* L-Aspartate => 4-Phospho-L-aspartate. ATP + L-Aspartate <=> ADP + 4-Phospho-L-aspartate (R00480, EC 2.7.2.4). Catalysed by aspartate kinase: dapG (QR721_06295), QR721_07560.
* Sulfate => Adenylyl sulfate. ATP + Sulfate <=> Diphosphate + Adenylyl sulfate (R00529, EC 2.7.7.4). Catalysed by sulfate adenylyltransferase: sat (QR721_02075).
* Pyruvate + L-Aspartate 4-semialdehyde => (2S,4S)-4-Hydroxy-2,3,4,5-tetrahydrodipicolinate. L-Aspartate 4-semialdehyde + Pyruvate <=> (2S,4S)-4-Hydroxy-2,3,4,5-tetrahydrodipicolinate + H2O (R10147, EC 4.3.3.7). Catalysed by 4-hydroxy-tetrahydrodipicolinate synthase: dapA (QR721_06300), dapA (QR721_12665).
* (2S,4S)-4-Hydroxy-2,3,4,5-tetrahydrodipicolinate => 2,3,4,5-Tetrahydrodipicolinate. 2,3,4,5-Tetrahydrodipicolinate + NAD+ + H2O <=> (2S,4S)-4-Hydroxy-2,3,4,5-tetrahydrodipicolinate + NADH + H+ (R04198, EC 1.17.1.8). Catalysed by 4-hydroxy-tetrahydrodipicolinate reductase: dapB (QR721_07085).
* (2S,4S)-4-Hydroxy-2,3,4,5-tetrahydrodipicolinate => 2,3,4,5-Tetrahydrodipicolinate. 2,3,4,5-Tetrahydrodipicolinate + NADP+ + H2O <=> (2S,4S)-4-Hydroxy-2,3,4,5-tetrahydrodipicolinate + NADPH + H+ (R04199, EC 1.17.1.8). Catalysed by 4-hydroxy-tetrahydrodipicolinate reductase: dapB.
* (S)-4-Hydroxymandelate => 4-Hydroxyphenylglyoxylate. (S)-4-Hydroxymandelate + Oxygen <=> 4-Hydroxyphenylglyoxylate + Hydrogen peroxide (R06633, EC 1.1.3.46). Catalysed by 4-hydroxymandelate oxidase: QR721_10725.

[Other genes on the map]
* asd (QR721_06290): (GenBank) aspartate-semialdehyde dehydrogenase [K00133; EC 1.2.1.11]
